AGORA2 Pseudomonas monteilii USDA ARS USMARC 56711: Lysine metabolism
Organism: Pseudomonas monteilii USDA ARS USMARC 56711
16 reactions and 9 genes.
Reactions are grouped by the subsystem they have in other AGORA2 strains.

1. Delta1-piperideine-2-carboxylate reductase (1PPDCRx), EC 1.5.1.21
   L-pipecolic acid + NAD+ ⇌ 1-piperideine-2-carboxylate + H+ + NADH  (cytoplasm)
   Genes: Pseudomonas_monteilii_USDA_ARS_USMARC_56711__.RAST.CDS.2196

2. Delta1-piperideine-2-carboxylate reductase (1PPDCRy), EC 1.5.1.21
   L-pipecolic acid + NADP+ ⇌ 1-piperideine-2-carboxylate + H+ + NADPH  (cytoplasm)
   Genes: Pseudomonas_monteilii_USDA_ARS_USMARC_56711__.RAST.CDS.2196

3. L-2-Amino-6-oxopimelate conversion to 2,3,4,5-Tetrahydrodipicolinate (spontaneous) (L2A6ODs)
   L-2-Amino-6-oxopimelate → H2O + H+ + 2,3,4,5-Tetrahydrodipicolinate  (cytoplasm)

4. tetrahydrodipicolinate succinylase (THDPS), EC 2.3.1.117
   H2O + Succinyl-CoA + 2,3,4,5-Tetrahydrodipicolinate → CoA + N-Succinyl-2-L-amino-6-oxoheptanedioate  (cytoplasm)
   Genes: Pseudomonas_monteilii_USDA_ARS_USMARC_56711__.RAST.CDS.998

5. L-pipecolate oxidase (1.5.3.7) (LPCOX)
   L-pipecolic acid + O2 → Hydrogen peroxide + H+ + 1-piperideine-6-carboxylate  (cytoplasm)
   Genes: Pseudomonas_monteilii_USDA_ARS_USMARC_56711__.RAST.CDS.101

6. succinyl-diaminopimelate desuccinylase (SDPDS), EC 3.5.1.18
   H2O + N-Succinyl-LL-2,6-diaminoheptanedioate → LL-2,6-Diaminoheptanedioate + Succinate  (cytoplasm)
   Genes: Pseudomonas_monteilii_USDA_ARS_USMARC_56711__.RAST.CDS.993

7. diaminopimelate epimerase (DAPE), EC 5.1.1.7
   LL-2,6-Diaminoheptanedioate ⇌ meso-2,6-Diaminoheptanedioate  (cytoplasm)
   Genes: Pseudomonas_monteilii_USDA_ARS_USMARC_56711__.RAST.CDS.137

8. diaminopimelate decarboxylase (DAPDC), EC 4.1.1.20
   meso-2,6-Diaminoheptanedioate + H+ → CO2 + L-lysine  (cytoplasm)
   Genes: Pseudomonas_monteilii_USDA_ARS_USMARC_56711__.RAST.CDS.138

9. L-Lysine:oxygen 2-oxidoreductase (decarboxylating) (LYS2OX)
   L-lysine + O2 → 5-Aminopentanamide + CO2 + H2O  (cytoplasm)
   Genes: Pseudomonas_monteilii_USDA_ARS_USMARC_56711__.RAST.CDS.325

10. 5-Aminopentanamide amidohydrolase (APENTAMAH), EC 3.5.1.30
   5-Aminopentanamide + H2O → 5-Aminopentanoate + Ammonium  (cytoplasm)
   Genes: Pseudomonas_monteilii_USDA_ARS_USMARC_56711__.RAST.CDS.324

11. 5-aminopentanoate:2-oxoglutarate aminotransferase (APTNAT), EC 2.6.1.48
   5-Aminopentanoate + 2-Oxoglutarate ⇌ L-glutamate + 5-Oxopentanoate  (cytoplasm)

12. glutarate-semialdehyde:NAD+ oxidoreductase (OXPTNDH), EC 1.2.1.20
   H2O + NAD+ + 5-Oxopentanoate ⇌ Glutarate + 2 H+ + NADH  (cytoplasm)
   Genes: Pseudomonas_monteilii_USDA_ARS_USMARC_56711__.RAST.CDS.171

13. glutaryl-CoA synthetase (GLCOAS), EC 6.2.1.6
   ATP + CoA + Glutarate → ADP + glutaryl-CoA(5-) + phosphate  (cytoplasm)

14. lysine decarboxylase (LYSDC), EC 4.1.1.18
   H+ + L-lysine → 1,5-Diaminopentane + CO2  (cytoplasm)

15. Cadaverine aminotranferase (DAPAT)
   1,5-Diaminopentane + 2-Oxoglutarate → L-glutamate + H2O + H+ + Piperideine  (cytoplasm)

16. Piperideine dehydrogenase (PPRDNDH), EC 1.5.1
   2 H2O + NAD+ + Piperideine → 5-Aminopentanoate + H+ + NADH  (cytoplasm)

Genes: Pseudomonas_monteilii_USDA_ARS_USMARC_56711__.RAST.CDS.2196, Pseudomonas_monteilii_USDA_ARS_USMARC_56711__.RAST.CDS.324, Pseudomonas_monteilii_USDA_ARS_USMARC_56711__.RAST.CDS.138, Pseudomonas_monteilii_USDA_ARS_USMARC_56711__.RAST.CDS.137, Pseudomonas_monteilii_USDA_ARS_USMARC_56711__.RAST.CDS.101, Pseudomonas_monteilii_USDA_ARS_USMARC_56711__.RAST.CDS.325, Pseudomonas_monteilii_USDA_ARS_USMARC_56711__.RAST.CDS.171, Pseudomonas_monteilii_USDA_ARS_USMARC_56711__.RAST.CDS.993, Pseudomonas_monteilii_USDA_ARS_USMARC_56711__.RAST.CDS.998